Gluconeogenesis in Epidermidibacterium keratini

Class: Carbohydrate biosynthesis. Proteins placed by automatic annotation (unreviewed entries).

Member: phosphoenolpyruvate carboxykinase (GTP) (EC 4.1.1.32). Genes: pckG (EK0264_08120, A0A7L4YM50)
  oxaloacetate + GTP = phosphoenolpyruvate + GDP + CO2 [RHEA:10388]
Member: fructose-bisphosphatase (EC 3.1.3.11). Genes: glpX (EK0264_04865, A0A7L4YVW9)
  beta-D-fructose 1,6-bisphosphate + H2O = beta-D-fructose 6-phosphate + phosphate [RHEA:11064]
Member: triose-phosphate isomerase (EC 5.3.1.1). Genes: tpiA (EK0264_18885, A0A7L4YS93)
  D-glyceraldehyde 3-phosphate = dihydroxyacetone phosphate [RHEA:18585]
Member: pyruvate carboxylase (EC 6.4.1.1). Genes: EK0264_15995 (A0A7L4YTE8)
  hydrogencarbonate + pyruvate + ATP = oxaloacetate + ADP + phosphate + H(+) [RHEA:20844]
